Photosynthesis > photophosphorylation > photosystem I > LHC-I complex > component LHCa2
Calamus simplicifolius, MapMan bin assignment (PLAZA 5.0)

Identifier: 1.1.4.1.2
Parent bin: Photosynthesis > photophosphorylation > photosystem I > LHC-I complex

Genes assigned to this bin (2):
- CALSI_Maker00014885
- CALSI_Maker00038606
